Pathway: Bacterial chemotaxis - Marinobacter similis
KEGG pathway msx02030
Organism: Marinobacter similis (Prokaryotes > Bacteria > other Gammaproteobacteria > Marinobacter)
Derived from the reference map by orthology, which does not show that the pathway is active here.
Class: Cellular Processes > Cell motility

Chemotaxis is the process by which cells sense chemical gradients in their environment and then move towards more favorable conditions. In chemotaxis, events at the receptors control autophosphorylation of the CheA histidine kinase, and the phosphohistidine is the substrate for the response regulator CheY, which catalyzes the transfer of the phosphoryl group to a conserved aspartate. The resulting CheY-P can interact with the switch mechanism in the motor. This interaction causes a change in behavior, such as in direction or speed of rotation of flagella.

Interactions and regulation (reference wiring, genes placed by orthology):
- Key: -> activation, -| inhibition, => induced expression, =| repressed expression, --- binding, -+- dissociation, ..> indirect effect, -/- lost interaction, ... state change.
- AU14_13235 [cheA] -> AU14_13225 [cheY]; AU14_10985 [cheBR]; AU14_04100 [cheV]/AU14_02780 [cheV] (phosphorylation)
- AU14_10985 [cheBR] -> AU14_02085 [mcp] group (AU14_02085 [mcp], AU14_09010 [mcp], AU14_09300 [mcp], AU14_05350 [mcp], AU14_15295 [mcp], AU14_11200 [mcp], AU14_16985 [mcp], AU14_18040 [mcp]) (demethylation, inhibition)
- AU14_02085 [mcp] group -> the complex of AU14_13260 [cheW]/AU14_13265 [cheW] + AU14_13235 [cheA]
- AU14_13225 [cheY] ..> the complex of fliN + AU14_13150 [fliM] + fliG
- the complex of fliN + AU14_13150 [fliM] + fliG ..> the complex of AU14_10750 [motA]/AU14_06910 [motA] + AU14_10745 [motB] group (AU14_10745 [motB], AU14_06680 [motB], AU14_06915 [motB], AU14_13250 [motB])
- AU14_02775 [cheR]/AU14_10985 [cheBR] -> AU14_02085 [mcp] group (methylation, inhibition)
- AU14_13230 [cheZ] -| AU14_13225 [cheY] (dephosphorylation)
- fliN -| AU14_13225 [cheY] (dephosphorylation)

Genes:
- AU14_02085: methyl-accepting chemotaxis protein [K03406]
- AU14_09010: methyl-accepting chemotaxis protein [K03406]
- AU14_09300: methyl-accepting chemotaxis protein [K03406]
- AU14_05350: chemotaxis protein [K03406]
- AU14_15295: chemotaxis protein [K03406]
- AU14_11200: methyl-accepting chemotaxis protein [K03406]
- AU14_16985: chemotaxis protein [K03406]
- AU14_18040: chemotaxis protein [K03406]
- AU14_13235: chemotaxis protein CheA [K03407; EC 2.7.13.3]
- AU14_13260: chemotaxis protein CheW [K03408]
- AU14_13265: chemotaxis protein CheW [K03408]
- AU14_13225: chemotaxis protein CheY [K03413]
- AU14_13230: protein phosphatase [K03414]
- AU14_10985: hypothetical protein [K13924; EC 2.1.1.80, 3.1.1.61]
- AU14_04100: chemotaxis protein CheW [K03415]
- AU14_02780: chemotaxis protein CheW [K03415]
- AU14_02775: chemotaxis protein CheR [K00575; EC 2.1.1.80]
- fliG (AU14_13100): flagellar motor switch protein FliG [K02410]
- AU14_13150: flagellar motor switch protein FliM [K02416]
- fliN (AU14_13155): flagellar motor switch protein FliN [K02417]
- AU14_10750: flagellar motor protein PomA [K02556]
- AU14_06910: flagellar motor protein PomA [K02556]
- AU14_10745: flagellar motor protein MotB [K02557]
- AU14_06680: flagellar motor protein MotB [K02557]
- AU14_06915: membrane protein [K02557]
- AU14_13250: flagellar motor protein MotD [K02557]
